Lipoprotein biosynthesis (signal peptide cleavage) in Mycetocola miduiensis

Class: Protein modification. Proteins placed by automatic annotation (unreviewed entries).

Other members. Genes: lspA (SAMN05216219_1251, A0A1I5A849)
